# AALP_AA6G130300 targets

Organism: Arabis alpina
Source: PlantRegMap
Method: promoter motif matches that lie in conserved elements or pass the FunTFBS conservation filter

Targets with a functional binding site (FunTFBS) (285):
AALP_AA1G003000, AALP_AA1G007300, AALP_AA1G019100, AALP_AA1G029900, AALP_AA1G030000, AALP_AA1G047200, AALP_AA1G049800, AALP_AA1G063200, AALP_AA1G073200, AALP_AA1G073300, AALP_AA1G075000, AALP_AA1G080300, AALP_AA1G081500, AALP_AA1G085500, AALP_AA1G132000, AALP_AA1G137900, AALP_AA1G148600, AALP_AA1G165500, AALP_AA1G185400, AALP_AA1G186700, AALP_AA1G209400, AALP_AA1G213700, AALP_AA1G232100, AALP_AA1G232200, AALP_AA1G234700,
AALP_AA1G239400, AALP_AA1G240200, AALP_AA1G247500, AALP_AA1G253300, AALP_AA1G267100, AALP_AA1G278000, AALP_AA1G285400, AALP_AA1G313300, AALP_AA1G313400, AALP_AA1G313800, AALP_AA1G320600, AALP_AA1G335300, AALP_AA1G343800, AALP_AA2G000400, AALP_AA2G006300, AALP_AA2G025800, AALP_AA2G031100, AALP_AA2G033600, AALP_AA2G055300, AALP_AA2G074000, AALP_AA2G099900, AALP_AA2G115800, AALP_AA2G119900, AALP_AA2G122100, AALP_AA2G125900,
AALP_AA2G128700, AALP_AA2G135400, AALP_AA2G136900, AALP_AA2G162200, AALP_AA2G166500, AALP_AA2G171500, AALP_AA2G172000, AALP_AA2G185300, AALP_AA2G203300, AALP_AA2G220500, AALP_AA2G226300, AALP_AA2G231100, AALP_AA2G235200, AALP_AA3G008600, AALP_AA3G013800, AALP_AA3G019400, AALP_AA3G034900, AALP_AA3G037400, AALP_AA3G049500, AALP_AA3G049700, AALP_AA3G074600, AALP_AA3G074900, AALP_AA3G091100, AALP_AA3G109300, AALP_AA3G109400,
AALP_AA3G111900, AALP_AA3G119100, AALP_AA3G119700, AALP_AA3G155700, AALP_AA3G166800, AALP_AA3G170600, AALP_AA3G176700, AALP_AA3G183200, AALP_AA3G204800, AALP_AA3G207800, AALP_AA3G207900, AALP_AA3G220400, AALP_AA3G223600, AALP_AA3G225200, AALP_AA3G238800, AALP_AA3G252200, AALP_AA3G252300, AALP_AA3G259400, AALP_AA3G271900, AALP_AA3G291700, AALP_AA3G304000, AALP_AA3G323500, AALP_AA3G342000, AALP_AA3G365000, AALP_AA3G366000,
AALP_AA4G002800, AALP_AA4G009100, AALP_AA4G019600, AALP_AA4G020300, AALP_AA4G032800, AALP_AA4G045700, AALP_AA4G079500, AALP_AA4G081600, AALP_AA4G086600, AALP_AA4G116300, AALP_AA4G127400, AALP_AA4G128200, AALP_AA4G146500, AALP_AA4G151400, AALP_AA4G154300, AALP_AA4G157900, AALP_AA4G168200, AALP_AA4G168300, AALP_AA4G171900, AALP_AA4G178400, AALP_AA4G187400, AALP_AA4G211600, AALP_AA4G213500, AALP_AA4G216000, AALP_AA4G217600,
AALP_AA4G239600, AALP_AA4G241300, AALP_AA4G250200, AALP_AA4G251600, AALP_AA4G255700, AALP_AA4G257600, AALP_AA4G267900, AALP_AA5G004700, AALP_AA5G029500, AALP_AA5G061600, AALP_AA5G064400, AALP_AA5G109200, AALP_AA5G159900, AALP_AA5G166100, AALP_AA5G169200, AALP_AA5G169300, AALP_AA5G169700, AALP_AA5G181100, AALP_AA5G186400, AALP_AA5G212300, AALP_AA5G221200, AALP_AA5G232400, AALP_AA5G232900, AALP_AA5G234300, AALP_AA5G235400,
AALP_AA5G244200, AALP_AA5G248800, AALP_AA5G248900, AALP_AA5G256500, AALP_AA5G257300, AALP_AA5G272100, AALP_AA5G280200, AALP_AA5G280300, AALP_AA5G283200, AALP_AA5G286200, AALP_AA5G286300, AALP_AA5G292800, AALP_AA5G292900, AALP_AA6G007100, AALP_AA6G017500, AALP_AA6G025200, AALP_AA6G071200, AALP_AA6G079400, AALP_AA6G094500, AALP_AA6G098500, AALP_AA6G146800, AALP_AA6G156100, AALP_AA6G162800, AALP_AA6G170300, AALP_AA6G174800,
AALP_AA6G180200, AALP_AA6G204400, AALP_AA6G204500, AALP_AA6G218300, AALP_AA6G223800, AALP_AA6G224300, AALP_AA6G238000, AALP_AA6G248700, AALP_AA6G268900, AALP_AA6G269500, AALP_AA6G270400, AALP_AA6G292900, AALP_AA6G294700, AALP_AA6G303800, AALP_AA6G321800, AALP_AA6G332800, AALP_AA7G001500, AALP_AA7G039900, AALP_AA7G070700, AALP_AA7G082100, AALP_AA7G087000, AALP_AA7G127300, AALP_AA7G195700, AALP_AA7G206900, AALP_AA7G208000,
AALP_AA7G224400, AALP_AA7G242800, AALP_AA7G243400, AALP_AA7G251800, AALP_AA7G264200, AALP_AA7G273100, AALP_AA7G274300, AALP_AA7G276700, AALP_AA7G277100, AALP_AA8G016200, AALP_AA8G049600, AALP_AA8G069900, AALP_AA8G073500, AALP_AA8G076800, AALP_AA8G083600, AALP_AA8G084600, AALP_AA8G089500, AALP_AA8G102700, AALP_AA8G130800, AALP_AA8G157500, AALP_AA8G158500, AALP_AA8G160600, AALP_AA8G161500, AALP_AA8G169300, AALP_AA8G169400,
AALP_AA8G172600, AALP_AA8G174100, AALP_AA8G176700, AALP_AA8G185200, AALP_AA8G186800, AALP_AA8G209200, AALP_AA8G223000, AALP_AA8G261500, AALP_AA8G263100, AALP_AA8G295900, AALP_AA8G301700, AALP_AA8G302300, AALP_AA8G314500, AALP_AA8G318700, AALP_AA8G320200, AALP_AA8G328100, AALP_AA8G335600, AALP_AA8G339200, AALP_AA8G349800, AALP_AA8G358800, AALP_AA8G365500, AALP_AA8G366800, AALP_AA8G368800, AALP_AA8G374800, AALP_AA8G374900,
AALP_AA8G376900, AALP_AA8G394100, AALP_AA8G395400, AALP_AA8G395500, AALP_AA8G395800, AALP_AA8G408800, AALP_AA8G411400, AALP_AA8G411500, AALP_AA8G426000, AALP_AA8G426100, AALP_AA8G432300, AALP_AA8G445600, AALP_AA8G455800, AALP_AA8G460800, AALP_AA8G468800, AALP_AA8G472700, AALP_AA8G473000, AALP_AA8G473800, AALP_AA8G485200, AALP_AA8G487100, AALP_AA8G500100, AALP_AA8G500200, AALP_AA8G503100, AALP_AA8G505800, AALP_AAs42301U000600,
AALP_AAs49431U000200, AALP_AAs49431U000300, AALP_AAs51321U000800, AALP_AAs52786U000600, AALP_AAs61778U000200, AALP_AAs62505U000200, AALP_AAs66747U000600, AALP_AAs66918U000100, AALP_AAs68488U001100, TOP6A

Targets with a motif in a conserved element (295):
AALP_AA8G291200, AALP_AA1G161400, AALP_AA8G502100, AALP_AA6G094800, AALP_AA3G017900, AALP_AA8G293100, AALP_AA2G194200, AALP_AA8G493300, AALP_AA4G265100, AALP_AA2G231000, AALP_AA6G183300, AALP_AA4G270600, AALP_AA8G022100, AALP_AA3G315300, AALP_AA2G084800, AALP_AA1G292500, AALP_AA6G015900, AALP_AA6G040400, AALP_AA4G258200, AALP_AA3G153600, AALP_AA8G398100, AALP_AA8G069000, AALP_AA8G324700, AALP_AA7G001900, AALP_AA6G058200,
AALP_AA8G011500, AALP_AA2G032100, AALP_AA7G155700, AALP_AA3G185000, AALP_AA5G000900, AALP_AA3G142600, AALP_AA3G075500, AALP_AA8G365700, AALP_AA2G194100, AALP_AA8G210500, AALP_AA4G010800, AALP_AA6G189300, AALP_AA5G171100, AALP_AA5G025000, AALP_AA2G131100, AALP_AA5G225100, AALP_AA8G288400, AALP_AA1G009000, AALP_AA6G026000, AALP_AA1G134400, AALP_AA1G215800, AALP_AA7G253100, AALP_AA2G138100, AALP_AA5G144400, AALP_AA1G263000,
AALP_AA4G215500, AALP_AA6G260300, AALP_AA2G212300, AALP_AA3G175000, AALP_AA5G082700, AALP_AA8G066300, AALP_AA5G150500, AALP_AA6G046700, AALP_AA4G145900, AALP_AA3G285600, AALP_AA6G106000, AALP_AA7G227800, AALP_AA3G209100, AALP_AA5G148500, AALP_AA1G246500, AALP_AA8G082500, AALP_AAs39140U000400, AALP_AA4G253900, AALP_AA4G248700, AALP_AA7G258100, AALP_AA7G165800, AALP_AA8G398800, AALP_AA1G125900, AALP_AA2G106200, AALP_AA8G010600,
AALP_AA2G172700, AALP_AA3G018000, AALP_AA1G029700, AALP_AA3G241700, AALP_AA5G190000, AALP_AA1G137200, AALP_AA1G279700, AALP_AA4G038600, AALP_AA8G018200, AALP_AA2G200800, AALP_AA5G281900, AALP_AA5G091700, AALP_AA3G027500, AALP_AA5G169800, AALP_AA8G015400, AALP_AA5G144300, AALP_AA7G023800, AALP_AA6G333300, AALP_AA1G094300, AALP_AA4G038500, AALP_AA5G198500, AALP_AA3G367100, AALP_AA8G511400, AALP_AA3G176100, AALP_AA4G009300,
AALP_AA8G002900, AALP_AA8G126200, AALP_AA2G002300, AALP_AA5G046000, AALP_AA3G184900, AALP_AA8G013800, AALP_AA1G076600, AALP_AA2G134500, AALP_AA4G174400, AALP_AA1G045800, AALP_AA3G164200, AALP_AA3G127600, AALP_AA7G219300, AALP_AA5G243800, AALP_AA4G036500, AALP_AA7G150700, AALP_AA8G161100, AALP_AA3G017800, AALP_AA1G040000, AALP_AA4G062500, AALP_AA5G279900, AALP_AA5G281000, AALP_AA2G024800, AALP_AA6G048200, AALP_AAs72355U000300,
AALP_AA4G158300, AALP_AA3G375800, AALP_AA1G210000, AALP_AA5G145200, AALP_AA8G081300, AALP_AA4G255200, AALP_AA6G290300, AALP_AA3G082500, AALP_AA5G189400, AALP_AA2G240200, AALP_AA1G007500, AALP_AAs40498U000400, AALP_AA1G313700, AALP_AA5G232700, AALP_AA6G034200, AALP_AA6G283200, AALP_AA5G251900, AALP_AA6G041400, AALP_AA7G193300, AALP_AA5G272800, AALP_AA8G043400, AALP_AA5G122700, AALP_AA5G267600, AALP_AA8G252200, AALP_AA7G129900,
AALP_AA6G176700, AALP_AA3G310100, AALP_AA6G000600, AALP_AA4G156100, AALP_AA1G326600, AALP_AAs39140U000500, AALP_AA8G371200, AALP_AA2G213900, AALP_AA7G245600, AALP_AA6G215500, AALP_AA6G181000, AALP_AA3G144800, AALP_AA8G358500, AALP_AA1G181100, AALP_AA3G011900, AALP_AA8G515900, AALP_AA7G082000, AALP_AA2G219000, AALP_AA7G017200, AALP_AA8G138700, AALP_AA8G076200, AALP_AA8G452800, AALP_AA1G010800, AALP_AAs74153U000300, AALP_AA1G305600,
AALP_AA5G271300, AALP_AA1G269700, AALP_AA5G291100, AALP_AA5G265300, AALP_AA4G089600, AALP_AA5G208500, AALP_AA6G137500, AALP_AA8G046400, AALP_AA3G081800, AALP_AA8G246800, AALP_AA8G451300, AALP_AA8G034000, AALP_AA4G077800, AALP_AA6G169900, AALP_AA2G229100, AALP_AA8G022200, AALP_AA8G113000, AALP_AA7G235400, AALP_AA3G235600, AALP_AA8G005000, AALP_AA3G011400, AALP_AA8G448400, AALP_AA8G038800, AALP_AA3G102700, AALP_AAs42697U000400,
AALP_AA5G144000, AALP_AA5G002600, AALP_AA3G180500, AALP_AA2G212200, AALP_AA4G236300, AALP_AA2G097600, AALP_AA2G094400, AALP_AA8G199200, AALP_AA8G017100, AALP_AA2G145600, AALP_AA8G260800, AALP_AA8G502300, AALP_AA3G151200, AALP_AA6G016300, AALP_AA1G277100, AALP_AA8G408100, AALP_AA8G039900, AALP_AAs59949U000300, AALP_AA8G492400, AALP_AA8G446500, AALP_AA1G350100, AALP_AA8G183100, AALP_AA8G444500, AALP_AA5G259800, AALP_AA2G247500,
AALP_AA8G076100, AALP_AA1G237000, AALP_AA3G093200, AALP_AA6G015200, AALP_AA7G011200, AALP_AA1G293200, AALP_AA1G151300, AALP_AA3G151500, AALP_AA2G222300, AALP_AA8G004200, AALP_AA3G133500, AALP_AA1G065700, AALP_AA6G027700, AALP_AA3G026000, AALP_AA2G133500, AALP_AA7G157800, AALP_AA1G164700, AALP_AA4G259700, AALP_AA5G087100, AALP_AA4G122500, AALP_AA4G144200, AALP_AA4G113900, AALP_AA8G371100, AALP_AA3G029600, AALP_AA6G156000,
AALP_AA8G510700, AALP_AA6G016000, AALP_AA4G155900, AALP_AAs41566U000100, AALP_AA2G137600, AALP_AA3G099600, AALP_AA3G069000, AALP_AA8G167300, AALP_AA3G164100, AALP_AA4G034600, AALP_AA8G464600, AALP_AA8G348400, AALP_AA1G076400, AALP_AA8G454600, AALP_AA7G201900, AALP_AA3G099700, AALP_AA2G239400, AALP_AA6G058300, AALP_AA2G151500, AALP_AA5G181400, AALP_AA1G105600, AALP_AA3G195900, AALP_AA2G141700, AALP_AA7G269900, AALP_AA7G268100,
AALP_AA2G240100, AALP_AA4G248800, AALP_AA6G108400, AALP_AA6G241800, AALP_AA8G415700, AALP_AA3G130000, AALP_AA1G244800, AALP_AA5G100700, AALP_AA2G095500, AALP_AA7G086100, AALP_AA7G278600, AALP_AA1G059500, AALP_AA6G041300, AALP_AA5G251800, AALP_AAs72355U000200, AALP_AA3G337400, AALP_AA3G011300, AALP_AA4G186500, AALP_AA4G216100, AALP_AA7G006100
